A KEGG organism pathway
Organism: Vulpes vulpes (red fox) (Eukaryotes > Animals > Mammals > Carnivora)
Derived from the reference map by orthology, which does not show that the pathway is active here.

## Interactions and regulation (reference wiring, genes placed by orthology)
  Key: -> activation, -| inhibition, => induced expression, =| repressed expression, --- binding, -+- dissociation, ..> indirect effect, -/- lost interaction, ... state change.
  L-Glutamate is linked to GRM1/GRM5, GRM2 group (GRM2, GRM3, GRM4, GRM6, GRM7, GRM8), GRIN3A group (GRIN3A, GRIN3B, GRIN1, GRIN2A, GRIN2B, GRIN2C, GRIN2D), GRIA1 group (GRIA1, GRIA2, GRIA3, GRIA4), GRIK1 group (GRIK1, GRIK2, GRIK3, GRIK4, GRIK5) and SLC1A1 group (SLC1A1, SLC1A2, SLC1A3, SLC1A6, SLC1A7) (relation type not given)
  GRM1/GRM5 -> 112922087 [GNAQ]; GNAS/112932169 [GNAS]
  112922087 [GNAQ] -> PLCB2 group (PLCB2, PLCB3, PLCB4, PLCB1)
  PLCB2 group is linked to PRKCA/PRKCB/PRKCG via Diacylglycerol
  GNAS/112932169 [GNAS] -> ADCY1 group (ADCY1, ADCY2, ADCY3, ADCY5, ADCY6, ADCY7, ADCY8, ADCY9, ADCY4)
  ADCY1 group is linked to PRKACA/PRKACB via 3',5'-Cyclic AMP
  GRM2 group -> GNB5 group (GNB5, GNAI2, GNAI3, GNAI1, GNAO1, GNB1, GNB2, GNB3, GNG3, GNG4, GNG5, GNG7, GNG10, GNGT1, GNGT2, GNG13, GNG2, GNG14, GNG12, GNB4, GNG8)
  GNB5 group -| ADCY2 group (ADCY1, ADCY2, ADCY3, ADCY5, ADCY6, ADCY7, ADCY8, ADCY9, ADCY4, GABRR1, GABRR2, GABRR3)
  Calcium cation/Sodium cation is linked to GRIN3A group (relation type not given)
  Sodium cation is linked to GRIA1 group (relation type not given)
  L-Adrenaline/L-Noradrenaline is linked to ADRA1D/ADRA1B/ADRA1A, ADRB1/ADRB2, ADRA2A/ADRA2B/ADRA2C and SLC6A2 (relation type not given)
  ADRA1D/ADRA1B/ADRA1A -> GNA11/112922087 [GNAQ]
  GNA11/112922087 [GNAQ] -> PLCB2 group
  ADRA2A/ADRA2B/ADRA2C -> GNB5 group
  GNB5 group -| ADCY1 group
  ADRB1/ADRB2 -> GNAS/112932169 [GNAS]
  L-Adrenaline/L-Noradrenaline is linked to SLC18A2/SLC18A1 (relation type not given)
  Sodium cation/Calcium cation is linked to GRIK1 group (relation type not given)
  L-Glutamate is linked to SLC17A8/SLC17A7/SLC17A6 (relation type not given)
  Histamine is linked to HRH1, HRH2 and HRH3 (relation type not given)
  HRH3 -> GNB5 group
  HRH2 -> GNAS/112932169 [GNAS]
  HRH1 -> GNA11/112922087 [GNAQ]
  Histamine is linked to SLC18A2/SLC18A1 (relation type not given)
  4-Aminobutanoate is linked to GABBR1/GABBR2, GABRR1 group (GABRR1, GABRR2, GABRR3, GABRA5, GABRA3, GABRA1, GABRA6, GABRA4, GABRA2, GABRB3, GABRB2, GABRB1, GABRD, GABRE, GABRG3, GABRG2, GABRG1, GABRP, GABRQ) and SLC6A1/SLC6A12/SLC6A13 (relation type not given)
  GABBR1/GABBR2 -> GNB5 group
  Glycine is linked to GLRA1/GLRB/GLRA3 and SLC6A9/SLC6A5 (relation type not given)
  Cl- is linked to GLRA1/GLRB/GLRA3 (relation type not given)
  4-Aminobutanoate is linked to SLC32A1 (relation type not given)
  ATP/ADP/UTP is linked to P2RY1 group (P2RY1, P2RY2, P2RY4, P2RY6, P2RY11) (relation type not given)
  P2RY1 group -> GNA11/112922087 [GNAQ]
  ATP is linked to P2RY11 (relation type not given)
  P2RY11 -> GNAS/112932169 [GNAS]
  Acetylcholine is linked to CHRM1/CHRM3/CHRM5, CHRM2/CHRM4 and CHRNA3 group (CHRNA3, CHRNA4, CHRNA7, CHRNB2, CHRNB4, CHRNA6) (relation type not given)
  CHRM2/CHRM4 -> GNB5 group
  CHRM1/CHRM3/CHRM5 -> GNA11/112922087 [GNAQ]
  Glycine is linked to SLC32A1 (relation type not given)
  ADP/UDP-glucose is linked to P2RY13/P2RY12/P2RY14 (relation type not given)
  P2RY13/P2RY12/P2RY14 -> GNB5 group
  ATP is linked to P2RX2 group (P2RX2, P2RX1, P2RX3, P2RX4, P2RX5, P2RX6) (relation type not given)
  ATP is linked to ADORA1/ADORA3 (relation type not given)
  ADORA1/ADORA3 -> GNAS/112932169 [GNAS]
  Adenosine is linked to ADORA2A/ADORA2B (relation type not given)
  ADORA2A/ADORA2B -> GNB5 group
  Sodium cation/Calcium cation is linked to P2RX2 group (relation type not given)
  ACHE is linked to CHAT via Choline
  CHAT is linked to SLC18A3 via Acetylcholine
  Sodium cation/Calcium cation is linked to CHRNA3 group (relation type not given)
  POMC -> MC3R/MC4R
  MC3R/MC4R -> GNAS/112932169 [GNAS]
  ATP is linked to SLC17A9 (relation type not given)
  Dopamine is linked to DRD1, DRD5, DRD2/DRD3/DRD4 and SLC6A3 (relation type not given)
  DRD1 -> 112922087 [GNAQ]
  DRD2/DRD3/DRD4 -> GNB5 group
  GNB5 group -| ADCY5
  DRD5 -> GNAL/GNAS/112932169 [GNAS]
  GNAL/GNAS/112932169 [GNAS] -> ADCY5
  ADCY5 is linked to PRKACA/PRKACB via 3',5'-Cyclic AMP
  Dopamine is linked to SLC18A2/SLC18A1 (relation type not given)
  AGRP -| MC3R/MC4R
  POMC -> OGFRL1 group (OGFRL1, OGFR, OPRD1, OPRK1, OPRL1, OPRM1)
  OGFRL1 group -> GNB5 group
  PDYN -> OGFRL1 group
  PENK -> OGFRL1 group
  PNOC -> OGFRL1 group
  TAC4/TAC1 -> TACR1
  TACR1 -> GNA11/112922087 [GNAQ]
  Serotonin is linked to HTR2C/HTR2B/HTR2A, HTR4/HTR6/HTR7, HTR1A group (HTR1A, HTR1E, HTR1F, HTR1B, HTR1D, HTR5A), HTR3A group (HTR3A, HTR3B, HTR3C, 112926252 [HTR3], 112926253 [HTR3]) and SLC6A4 (relation type not given)
  HTR1A group -> GNB5 group
  HTR4/HTR6/HTR7 -> GNAS/112932169 [GNAS]
  HTR2C/HTR2B/HTR2A -> GNA11/112922087 [GNAQ]
  TAC1 -> TACR2
  TACR2 -> GNA11/112922087 [GNAQ]
  TAC3 -> TACR3
  TACR3 -> GNA11/112922087 [GNAQ]
  Sodium cation is linked to HTR3A group (relation type not given)
  Serotonin is linked to SLC18A2/SLC18A1 (relation type not given)

## Genes
  CHAT (112921044): choline O-acetyltransferase [K00623; EC 2.3.1.6]
  ACHE (112935693): acetylcholinesterase [K01049; EC 3.1.1.7]
  PRKCA (112920728): protein kinase C alpha type [K02677; EC 2.7.11.13]
  CHRM1 (112924347): muscarinic acetylcholine receptor M1 [K04129]
  CHRM2 (112908890): muscarinic acetylcholine receptor M2 [K04130]
  CHRM3 (112927380): muscarinic acetylcholine receptor M3 [K04131]
  CHRM4 (112924093): muscarinic acetylcholine receptor M4 [K04132]
  CHRM5 (112919913): muscarinic acetylcholine receptor M5 [K04133]
  ADRA1A (112926793): alpha-1A adrenergic receptor isoform X1 [K04135]
  ADRA1B (112928138): alpha-1B adrenergic receptor [K04136]
  ADRA1D (112930031): LOW QUALITY PROTEIN: alpha-1D adrenergic receptor [K04137]
  ADRA2A (112914346): alpha-2A adrenergic receptor [K04138]
  ADRA2B (112916620): alpha-2B adrenergic receptor [K04139]
  ADRA2C (112922690): alpha-2C adrenergic receptor [K04140]
  ADRB1 (112914728): LOW QUALITY PROTEIN: beta-1 adrenergic receptor [K04141]
  ADRB2 (112927528): beta-2 adrenergic receptor [K04142]
  DRD1 (112925992): D(1A) dopamine receptor [K04144]
  DRD2 (112925994): D(2) dopamine receptor isoform X1 [K04145]
  DRD3 (112913445): D(3) dopamine receptor [K04146]
  DRD4 (112914608): D(4) dopamine receptor [K04147]
  HRH1 (112933690): histamine H1 receptor [K04149]
  HRH2 (112925979): histamine H2 receptor isoform X1 [K04150]
  HRH3 (112932207): LOW QUALITY PROTEIN: histamine H3 receptor [K04151]
  HTR1A (112907774): 5-hydroxytryptamine receptor 1A [K04153]
  HTR1E (112908402): 5-hydroxytryptamine receptor 1E [K04153]
  HTR1F (112912167): LOW QUALITY PROTEIN: 5-hydroxytryptamine receptor 1F [K04153]
  HTR1B (112926373): 5-hydroxytryptamine receptor 1B [K04153]
  HTR1D (112930174): 5-hydroxytryptamine receptor 1D [K04153]
  HTR2C (112908428): 5-hydroxytryptamine receptor 2C [K04157]
  HTR2B (112925512): LOW QUALITY PROTEIN: 5-hydroxytryptamine receptor 2B [K04157]
  HTR2A (112933902): 5-hydroxytryptamine receptor 2A [K04157]
  HTR4 (112927535): 5-hydroxytryptamine receptor 4 isoform X1 [K04160]
  HTR5A (112916189): 5-hydroxytryptamine receptor 5A [K04161]
  HTR6 (112929709): 5-hydroxytryptamine receptor 6 [K04162]
  HTR7 (112925599): 5-hydroxytryptamine receptor 7 [K04163]
  MC3R (112932208): melanocortin receptor 3 [K04201]
  MC4R (112919220): melanocortin receptor 4 [K04202]
  OPRD1 (112931697): delta-type opioid receptor [K04213]
  OPRK1 (112929341): kappa-type opioid receptor [K04214]
  OPRM1 (112919536): mu-type opioid receptor [K04215]
  OPRL1 (112932266): nociceptin receptor [K04216]
  TACR1 (112916698): substance-P receptor [K04222]
  TACR2 (112923924): substance-K receptor [K04223]
  TACR3 (112908380): neuromedin-K receptor [K04224]
  ADORA1 (112934507): adenosine receptor A1 [K04265]
  ADORA2A (112907458): adenosine receptor A2a [K04266]
  ADORA2B (112924933): adenosine receptor A2b [K04267]
  ADORA3 (112907957): adenosine receptor A3 [K04268]
  P2RY2 (112928675): P2Y purinoceptor 2 [K04269]
  P2RY1 (112932768): P2Y purinoceptor 1 [K04270]
  P2RY4 (112907631): LOW QUALITY PROTEIN: P2Y purinoceptor 4 [K04271]
  P2RY6 (112928674): P2Y purinoceptor 6 [K04272]
  P2RY12 (112932780): P2Y purinoceptor 12 [K04298]
  P2RY14 (112932778): P2Y purinoceptor 14 [K04299]
  PRKACA (112908063): cAMP-dependent protein kinase catalytic subunit alpha [K04345; EC 2.7.11.11]
  PRKACB (112924478): cAMP-dependent protein kinase catalytic subunit beta isoform X1 [K04345; EC 2.7.11.11]
  GNG14 (112908054): putative guanine nucleotide-binding protein G(I)/G(S)/G(O) subunit gamma-14 [K04347]
  GNG12 (112910524): guanine nucleotide-binding protein G(I)/G(S)/G(O) subunit gamma-12 [K04347]
  GNAO1 (112929627): guanine nucleotide-binding protein G(o) subunit alpha [K04534]
  GNB1 (112926168): guanine nucleotide-binding protein G(I)/G(S)/G(T) subunit beta-1 [K04536]
  GNB2 (112935784): guanine nucleotide-binding protein G(I)/G(S)/G(T) subunit beta-2 [K04537]
  GNB4 (112926221): guanine nucleotide-binding protein subunit beta-4 [K04538]
  GNB5 (112917058): guanine nucleotide-binding protein subunit beta-5 [K04539]
  GNG3 (112924362): guanine nucleotide-binding protein G(I)/G(S)/G(O) subunit gamma-3 [K04540]
  GNG4 (112927368): guanine nucleotide-binding protein G(I)/G(S)/G(O) subunit gamma-4 [K04541]
  GNG5 (112924480): guanine nucleotide-binding protein G(I)/G(S)/G(O) subunit gamma-5 [K04542]
  GNG7 (112935630): guanine nucleotide-binding protein G(I)/G(S)/G(O) subunit gamma-7 [K04543]
  GNG8 (112931311): guanine nucleotide-binding protein G(I)/G(S)/G(O) subunit gamma-8 [K04544]
  GNG10 (112915336): guanine nucleotide-binding protein G(I)/G(S)/G(O) subunit gamma-10 [K04545]
  GNG13 (112909060): guanine nucleotide-binding protein G(I)/G(S)/G(O) subunit gamma-13 [K04547]
  GNGT1 (112923836): guanine nucleotide-binding protein G(T) subunit gamma-T1 [K04548]
  GNGT2 (112917839): guanine nucleotide-binding protein G(I)/G(S)/G(O) subunit gamma-T2 [K04549]
  GRM1 (112919501): metabotropic glutamate receptor 1 isoform X1 [K04603]
  GRM5 (112932312): LOW QUALITY PROTEIN: metabotropic glutamate receptor 5 [K04604]
  GRM2 (112910760): metabotropic glutamate receptor 2 isoform X1 [K04605]
  GRM3 (112935086): metabotropic glutamate receptor 3 [K04606]
  GRM4 (112913904): metabotropic glutamate receptor 4 isoform X1 [K04607]
  GRM6 (112932477): metabotropic glutamate receptor 6 [K04608]
  GRM7 (112913297): metabotropic glutamate receptor 7-like [K04609]
  GRM7 (112933712): metabotropic glutamate receptor 7 [K04609]
  GRM8 (112928891): metabotropic glutamate receptor 8 [K04610]
  GABBR1 (112912141): gamma-aminobutyric acid type B receptor subunit 1 isoform X1 [K04615]
  GABBR2 (112930871): gamma-aminobutyric acid type B receptor subunit 2 [K04615]
  GNAI2 (112911158): guanine nucleotide-binding protein G(i) subunit alpha-2 isoform X1 [K04630]
  GNAI3 (112918267): guanine nucleotide-binding protein G(k) subunit alpha [K04630]
  GNAI1 (112925393): guanine nucleotide-binding protein G(i) subunit alpha-1 isoform X1 [K04630]
  GNAS (112932168): guanine nucleotide-binding protein G(s) subunit alpha isoforms XLas isoform X1 [K04632]
  112932169: neuroendocrine secretory protein 55 [K04632]
  GNAL (112925297): guanine nucleotide-binding protein G(olf) subunit alpha isoform X1 [K04633]
  112922087: guanine nucleotide-binding protein G(q) subunit alpha [K04634]
  GNA11 (112935541): guanine nucleotide-binding protein subunit alpha-11 [K04635]
  CHRNA3 (112909877): neuronal acetylcholine receptor subunit alpha-3 [K04805]
  CHRNA4 (112932275): neuronal acetylcholine receptor subunit alpha-4 isoform X1 [K04806]
  CHRNA6 (112916163): neuronal acetylcholine receptor subunit alpha-6 isoform X1 [K04808]
  CHRNA7 (112910145): neuronal acetylcholine receptor subunit alpha-7 isoform X1 [K04809]
  CHRNB2 (112918891): neuronal acetylcholine receptor subunit beta-2 isoform X1 [K04813]
  CHRNB4 (112909884): neuronal acetylcholine receptor subunit beta-4 isoform X1 [K04815]
  HTR3A (112925891): 5-hydroxytryptamine receptor 3 [K04819]
  HTR3B (112925999): 5-hydroxytryptamine receptor 3 [K04819]
  112926252: 5-hydroxytryptamine receptor 3 [K04819]
  112926253: 5-hydroxytryptamine receptor 3 [K04819]
  HTR3C (112926255): 5-hydroxytryptamine receptor 3 [K04819]
  SLC6A1 (112933741): sodium- and chloride-dependent GABA transporter 1 [K05034]
  SLC6A2 (112929593): sodium-dependent noradrenaline transporter [K05035]
  SLC6A3 (112935444): sodium-dependent dopamine transporter [K05036]
  SLC6A4 (112933137): sodium-dependent serotonin transporter [K05037]
  SLC6A9 (112914814): sodium- and chloride-dependent glycine transporter 1 isoform X1 [K05038]
  SLC6A5 (112934728): sodium- and chloride-dependent glycine transporter 2 [K05038]
  SLC6A12 (112917403): sodium- and chloride-dependent betaine transporter isoform X1 [K05045]
  SLC6A13 (112917405): sodium- and chloride-dependent GABA transporter 2 isoform X1 [K05046]
  GABRA5 (112907087): gamma-aminobutyric acid receptor subunit alpha-5 isoform X1 [K05175]
  GABRA3 (112909782): gamma-aminobutyric acid receptor subunit alpha-3 [K05175]
  GABRA1 (112926565): gamma-aminobutyric acid receptor subunit alpha-1 [K05175]
  GABRA6 (112928630): gamma-aminobutyric acid receptor subunit alpha-6 [K05175]
  GABRA4 (112933395): gamma-aminobutyric acid receptor subunit alpha-4 [K05175]
  GABRA2 (112933396): gamma-aminobutyric acid receptor subunit alpha-2 isoform X1 [K05175]
  GABRB3 (112907091): gamma-aminobutyric acid receptor subunit beta-3 [K05181]
  GABRB2 (112926572): gamma-aminobutyric acid receptor subunit beta-2 isoform X1 [K05181]
  GABRB1 (112933346): gamma-aminobutyric acid receptor subunit beta-1 [K05181]
  GABRD (112926171): gamma-aminobutyric acid receptor subunit delta isoform X1 [K05184]
  GABRE (112909798): gamma-aminobutyric acid receptor subunit epsilon [K05185]
  GABRG3 (112907104): gamma-aminobutyric acid receptor subunit gamma-3 [K05186]
  GABRG2 (112926546): gamma-aminobutyric acid receptor subunit gamma-2 isoform X1 [K05186]
  GABRG1 (112933340): gamma-aminobutyric acid receptor subunit gamma-1 [K05186]
  GABRP (112926250): gamma-aminobutyric acid receptor subunit pi isoform X1 [K05189]
  GABRR1 (112908394): gamma-aminobutyric acid receptor subunit rho-1 [K05190]
  GABRR2 (112908407): gamma-aminobutyric acid receptor subunit rho-2 [K05190]
  GABRR3 (112913665): LOW QUALITY PROTEIN: gamma-aminobutyric acid receptor subunit rho-3 [K05190]
  GABRQ (112909794): gamma-aminobutyric acid receptor subunit theta [K05192]
  GLRA1 (112928704): glycine receptor subunit alpha-1 [K05193]
  GLRA3 (112934164): glycine receptor subunit alpha-3 [K05195]
  GLRB (112926916): glycine receptor subunit beta [K05196]
  GRIA1 (112927052): glutamate receptor 1 [K05197]
  GRIA2 (112926917): glutamate receptor 2 isoform X1 [K05198]
  GRIA3 (112934436): glutamate receptor 3 isoform X1 [K05199]
  GRIA4 (112925947): glutamate receptor 4 isoform X1 [K05200]
  GRIK1 (112909467): glutamate receptor ionotropic, kainate 1 isoform X1 [K05201]
  GRIK2 (112923186): glutamate receptor ionotropic, kainate 2 isoform X1 [K05202]
  GRIK3 (112914669): glutamate receptor ionotropic, kainate 3 [K05203]
  GRIK4 (112920312): glutamate receptor ionotropic, kainate 4 isoform X1 [K05204]
  GRIK5 (112931186): glutamate receptor ionotropic, kainate 5 isoform X1 [K05205]
  GRIN1 (112911422): glutamate receptor ionotropic, NMDA 1 isoform X1 [K05208]
  GRIN2A (112923309): glutamate receptor ionotropic, NMDA 2A [K05209]
  GRIN2B (112917264): glutamate receptor ionotropic, NMDA 2B [K05210]
  GRIN2C (112920657): glutamate receptor ionotropic, NMDA 2C [K05211]
  GRIN2D (112931519): glutamate receptor ionotropic, NMDA 2D [K05212]
  GRIN3A (112930769): glutamate receptor ionotropic, NMDA 3A isoform X1 [K05213]
  GRIN3B (112935511): glutamate receptor ionotropic, NMDA 3B [K05214]
  P2RX1 (112911399): P2X purinoceptor 1 [K05215]
  P2RX2 (112911612): P2X purinoceptor 2 [K05216]
  P2RX3 (112930590): P2X purinoceptor 3 [K05217]
  P2RX4 (112935217): P2X purinoceptor 4 [K05218]
  P2RX5 (112911389): P2X purinoceptor 5 isoform X1 [K05219]
  P2RX6 (112907435): P2X purinoceptor 6 [K05221]
  POMC (112908494): LOW QUALITY PROTEIN: pro-opiomelanocortin [K05228]
  AGRP (112929421): agouti related protein [K05231]
  TAC1 (112923916): protachykinin-1 isoform X1 [K05239]
  TAC3 (112922244): tachykinin-3 [K05240]
  TAC4 (112917848): tachykinin-4 isoform X1 [K05241]
  SLC1A1 (112922078): excitatory amino acid transporter 3 [K05612]
  SLC1A2 (112930436): excitatory amino acid transporter 2 [K05613]
  SLC1A3 (112933531): excitatory amino acid transporter 1 [K05614]
  SLC1A6 (112913151): excitatory amino acid transporter 4 [K05617]
  SLC1A7 (112926123): excitatory amino acid transporter 5 [K05618]
  DRD5 (112922544): D(1B) dopamine receptor [K05840]
  PLCB2 (112919942): 1-phosphatidylinositol 4,5-bisphosphate phosphodiesterase beta-2 isoform X1 [K05858; EC 3.1.4.11]
  PLCB3 (112924037): 1-phosphatidylinositol 4,5-bisphosphate phosphodiesterase beta-3 [K05858; EC 3.1.4.11]
  PLCB4 (112930053): 1-phosphatidylinositol 4,5-bisphosphate phosphodiesterase beta-4 isoform X1 [K05858; EC 3.1.4.11]
  PLCB1 (112930054): 1-phosphatidylinositol 4,5-bisphosphate phosphodiesterase beta-1 isoform X1 [K05858; EC 3.1.4.11]
  GNB3 (112917330): guanine nucleotide-binding protein G(I)/G(S)/G(T) subunit beta-3 isoform X1 [K07825]
  GNG2 (112921436): guanine nucleotide-binding protein G(I)/G(S)/G(O) subunit gamma-2 [K07826]
  ADCY1 (112911455): adenylate cyclase type 1 [K08041; EC 4.6.1.1]
  ADCY2 (112934273): adenylate cyclase type 2 [K08042; EC 4.6.1.1]
  ADCY3 (112908545): adenylate cyclase type 3 [K08043; EC 4.6.1.1]
  ADCY4 (112926558): adenylate cyclase type 4 isoform X1 [K08044; EC 4.6.1.1]
  ADCY5 (112913504): adenylate cyclase type 5 [K08045; EC 4.6.1.1]
  ADCY6 (112921089): adenylate cyclase type 6 [K08046; EC 4.6.1.1]
  ADCY7 (112929565): adenylate cyclase type 7 [K08047; EC 4.6.1.1]
  ADCY8 (112915982): adenylate cyclase type 8 isoform X1 [K08048; EC 4.6.1.1]
  ADCY9 (112923266): adenylate cyclase type 9 [K08049; EC 4.6.1.1]
  SLC18A2 (112916463): synaptic vesicular amine transporter isoform X1 [K08155]
  SLC18A1 (112925441): chromaffin granule amine transporter isoform X1 [K08155]
  P2RY11 (112909664): P2Y purinoceptor 11-like isoform X1 [K08387]
  P2RY13 (112932781): P2Y purinoceptor 13 [K08388]
  SLC17A8 (112930695): vesicular glutamate transporter 3 [K12302]
  SLC17A7 (112931290): vesicular glutamate transporter 1 [K12302]
  SLC17A6 (112934720): vesicular glutamate transporter 2 isoform X1 [K12302]
  SLC17A9 (112932253): MFS transporter, ACS family, solute carrier family 17 (sodium-dependent inorganic phosphate cotransporter), member 9 [K12303]
  SLC5A7 (112915124): solute carrier family 5 (high affinity choline transporter), member 7 [K14387]
  SLC18A3 (112917461): vesicular acetylcholine transporter [K14636]
  SLC32A1 (112928131): vesicular inhibitory amino acid transporter [K15015]
  PDYN (112930114): proenkephalin-B [K15840]
  PENK (112929568): proenkephalin-A isoform X1 [K18832]
  PRKCB (112908300): protein kinase C beta type isoform X1 [K19662; EC 2.7.11.13]
  PRKCG (112909321): protein kinase C gamma type isoform X1 [K19663; EC 2.7.11.13]
  PNOC (112926776): prepronociceptin isoform X1 [K25696]
  OGFRL1 (112913855): opioid growth factor receptor [K27951]
  OGFR (112932228): opioid growth factor receptor [K27951]

This pathway is Neuroactive ligand signaling - Vulpes vulpes (red fox).
KEGG pathway vvp04082
Class: Environmental Information Processing > Signaling molecules and interaction
